Gluconeogenesis in Lodderomyces parapsilosis CDC317

Class: Carbohydrate biosynthesis. Proteins placed by automatic annotation (unreviewed entries).

Member: triose-phosphate isomerase (EC 5.3.1.1). Genes: CPAR2_807980 (G8BB25)
  D-glyceraldehyde 3-phosphate = dihydroxyacetone phosphate [RHEA:18585]
Member: phosphoenolpyruvate carboxykinase (ATP) (EC 4.1.1.49). Genes: CPAR2_800530 (G8BBI6)
  oxaloacetate + ATP = phosphoenolpyruvate + ADP + CO2 [RHEA:18617]
Member: pyruvate carboxylase (EC 6.4.1.1). Genes: CPAR2_402090 (G8BIE3)
  hydrogencarbonate + pyruvate + ATP = oxaloacetate + ADP + phosphate + H(+) [RHEA:20844]
